Organism: Solanum lycopersicum

Ligands in cell-cell communication lists:
- K4CBP6: listed by PlantPhoneDB; from orthologs
- LOC101263224: listed by PlantPhoneDB; from orthologs
- SUNLYC_67t000005: listed by PlantPhoneDB; from orthologs
- TGAS118: listed by PlantPhoneDB; from orthologs

Receptor: K4AST8